Pseudomonas aeruginosa NCGM 1900
================================

Carbohydrate-active enzymes of this genome, by CAZy family (locus or protein name [GenBank protein]).
Taxonomy ID: 287
Lineage: cellular organisms; Bacteria; Pseudomonadati; Pseudomonadota; Gammaproteobacteria; Pseudomonadales; Pseudomonadaceae; Pseudomonas; group; Pseudomonas aeruginosa
Glycoside Hydrolases (GH) in 35 proteins; GlycosylTransferases (GT) in 43 proteins; Polysaccharide Lyases (PL) in 3 proteins; Carbohydrate Esterases (CE) in 4 proteins; Auxiliary Activitys (AA) in 1 proteins; Carbohydrate-Binding Modules (CBM) in 12 proteins

GH1
  NCGM1900_5673 [BAP24736.1]
GH3
  NCGM1900_3300 (NagZ) [BAP22390.1]
  NCGM1900_4840 (BglX) [BAP23912.1]
GH13
  NCGM1900_4328 [BAP23408.1]
  NCGM1900_4329 [BAP23409.1]
GH17+GT2
  NCGM1900_1430 [BAP20552.1]
GH18+CBM12
  NCGM1900_4230 (ChiC) [BAP23310.1]
GH19
  NCGM1900_0645 (LyS) [BAP19778.1]
  NCGM1900_1925 [BAP21038.1]
  NCGM1900_4710 [BAP23788.1]
  NCGM1900_1603 [BAP20725.1]
GH23
  NCGM1900_1275 [BAP20397.1]
  NCGM1900_1217 (YfhD) [BAP20339.1]
  NCGM1900_3447 [BAP22537.1]
  NCGM1900_3283 (SlT) [BAP22373.1]
  NCGM1900_5325 [BAP24397.1]
GH23+CBM50+CBM50+CBM50
  NCGM1900_4686 (MltD) [BAP23766.1]
GH37
  NCGM1900_4114 (TreA) [BAP23194.1]
GH39
  NCGM1900_4294 (PslG) [BAP23374.1]
GH50
  NCGM1900_1563 [BAP20685.1]
GH73
  NCGM1900_1522 (FlgJ) [BAP20644.1]
GH102
  NCGM1900_1362 (MltA) [BAP20484.1]
GH103
  NCGM1900_1422 [BAP20544.1]
  NCGM1900_0970 [BAP20094.1]
  NCGM1900_2274 (Mltb1) [BAP21381.1]
  NCGM1900_0962 (Sltb1) [BAP20086.1]
GH166+CE21
  NCGM1900_3237 (PelA) [BAP22328.1]
GH186
  NCGM1900_5835 (MdoG) [BAP24896.1]
GHnc
  NCGM1900_4302 [BAP23382.1]
  NCGM1900_1699 [BAP20817.1]
  NCGM1900_3552 [BAP22638.1]
  NCGM1900_3345 [BAP22435.1]
  NCGM1900_0963 [BAP20087.1]
GT1
  NCGM1900_2790 (RhlB) [BAP21892.1]
GT2
  NCGM1900_2743 (Alg8) [BAP21845.1]
  NCGM1900_5834 (MdoH) [BAP24895.1]
  NCGM1900_2730 (PrmF) [BAP21832.1]
  NCGM1900_1599 [BAP20721.1]
  NCGM1900_3145 (WbjA) [BAP22244.1]
  NCGM1900_5752 [BAP24813.1]
  NCGM1900_4298 (PslC) [BAP23378.1]
  NCGM1900_2063 (MigA) [BAP21175.1]
  NCGM1900_5556 (GtrB) [BAP24619.1]
  NCGM1900_1465 (RhlC) [BAP20587.1]
GT2+GT2
  NCGM1900_1511 [BAP20633.1]
GT4
  NCGM1900_3080 (GrtA) [BAP22179.1]
  NCGM1900_4292 (PslI) [BAP23372.1]
  NCGM1900_5756 [BAP24817.1]
  NCGM1900_3242 (PelF) [BAP22333.1]
  NCGM1900_1884 [BAP20997.1]
  NCGM1900_6302 (WbpZ) [BAP25356.1]
  NCGM1900_6304 (WbpX) [BAP25358.1]
  NCGM1900_4295 (PslF) [BAP23375.1]
  NCGM1900_5762 (WaaG) [BAP24823.1]
  NCGM1900_2138 [BAP21245.1]
  NCGM1900_4293 (PslH) [BAP23373.1]
  NCGM1900_6303 (WbpY) [BAP25357.1]
  NCGM1900_6310 [BAP25364.1]
  NCGM1900_3150 (WbjE) [BAP22249.1]
  NCGM1900_6311 (short fragment) [BAP25365.1]
  NCGM1900_6313 (fragment) [BAP25367.1]
GT9
  NCGM1900_5764 (WaaF) (fragment) [BAP24825.1]
  NCGM1900_5763 (WaaC) [BAP24824.1]
GT19
  NCGM1900_2633 (LpxB) [BAP21735.1]
GT28
  NCGM1900_2242 (MurG) [BAP21349.1]
GT30
  NCGM1900_5740 (WaaA) [BAP24801.1]
GT35
  NCGM1900_4338 (GlgP) [BAP23418.1]
GT51
  NCGM1900_5429 (MrcB) [BAP24494.1]
  NCGM1900_5800 (PonA) [BAP24861.1]
  NCGM1900_0383 (MtgA) [BAP19517.1]
GT83
  NCGM1900_2727 (ArnT) [BAP21829.1]
GT104
  NCGM1900_3461 [BAP22550.1]
GT119
  NCGM1900_2243 (FtsW) [BAP21350.1]
  NCGM1900_0961 (RodA) [BAP20085.1]
GT121
  NCGM1900_5751 (WaaL) [BAP24812.1]
PL5
  NCGM1900_2737 (AlgL) [BAP21839.1]
PL7
  NCGM1900_1426 [BAP20548.1]
  NCGM1900_4778 [BAP23850.1]
CE4
  NCGM1900_5065 [BAP24137.1]
CE9
  NCGM1900_1224 (NagA) [BAP20346.1]
CE11
  NCGM1900_2236 (LpxC) [BAP21343.1]
AA10+CBM73
  NCGM1900_1874 (CpbD) [BAP20987.1]
CBM48+GH13
  NCGM1900_4327 (GlgB) [BAP23407.1]
  NCGM1900_4319 (GlgX) [BAP23399.1]
CBM50
  NCGM1900_5693 (AmiB) [BAP24754.1]
  NCGM1900_2653 (NlpD) [BAP21755.1]
  NCGM1900_0018 [BAP19153.1]
  NCGM1900_5666 [BAP24729.1]
  NCGM1900_5970 (YgaU) [BAP25029.1]
CBMnc+CBM22
  NCGM1900_3633 [BAP22719.1]